MapMan bin: Chromatin organisation > nucleosome remodeling > ISWI chromatin remodeling complexes > ISWI-CRA complex
Species: Triticum turgidum
Database: MapMan bin assignment (PLAZA 5.0)
Identifier: 12.4.2.3
Parent bin: Chromatin organisation > nucleosome remodeling > ISWI chromatin remodeling complexes
Child terms with annotated genes: Chromatin organisation > nucleosome remodeling > ISWI chromatin remodeling complexes > ISWI-CRA complex > component RINGLET/RLT (4); Chromatin organisation > nucleosome remodeling > ISWI chromatin remodeling complexes > ISWI-CRA complex > component ARID5 (1); Chromatin organisation > nucleosome remodeling > ISWI chromatin remodeling complexes > ISWI-CRA complex > component FHA (2)

Chromatin organisation > nucleosome remodeling > ISWI chromatin remodeling complexes > ISWI-CRA complex > component RINGLET/RLT (4):
TRITD1Av1G212290, TRITD3Av1G164580, TRITD3Bv1G142600, TRITD1Bv1G212460

Chromatin organisation > nucleosome remodeling > ISWI chromatin remodeling complexes > ISWI-CRA complex > component ARID5 (1):
TRITD5Bv1G129750

Chromatin organisation > nucleosome remodeling > ISWI chromatin remodeling complexes > ISWI-CRA complex > component FHA (2):
TRITD7Bv1G075530 TRITD7Av1G102260
